MapMan bin: Solute transport > carrier-mediated transport > TOC superfamily > transport protein (NiCoT)
Species: Chara braunii
Database: MapMan bin assignment (PLAZA 5.0)
Identifier: 24.2.6.3
Parent bin: Solute transport > carrier-mediated transport > TOC superfamily

Genes assigned to this bin (2):
- CBR_g20320
- CBR_g11222
